Molybdopterin biosynthesis in Arenibacter algicola SMS7

Genome GCF_002234495.1 (Bacteroidota); 9 of 12 orthologous groups present.

- ModA, ABC-type molybdate transport system, periplasmic component (COG0725): AREALGSMS7_RS12020 (WP_093980570.1, 255 aa)
- ModB, ABC-type molybdate transport system, permease component (COG4149): AREALGSMS7_RS12030 (WP_031442606.1, 223 aa)
- MoaA, GTP 3',8-cyclase MoaA (COG2896; EC 4.1.99.22): AREALGSMS7_RS21175 (WP_093979953.1, 327 aa)
  GTP + AH2 + S-adenosyl-L-methionine = (8S)-3',8-cyclo-7,8-dihydroguanosine 5'-triphosphate + 5'-deoxyadenosine + L-methionine + A + H(+)
- MoaC, Molybdenum cofactor biosynthesis enzyme MoaC (COG0315; EC 4.6.1.17): AREALGSMS7_RS08765 (WP_093978057.1, 143 aa)
  (8S)-3',8-cyclo-7,8-dihydroguanosine 5'-triphosphate = cyclic pyranopterin phosphate + diphosphate
- MoaE, Molybdopterin synthase catalytic subunit MoaE (COG0314; EC 2.8.1.12): AREALGSMS7_RS08760 (WP_031442010.1, 147 aa)
  2 [molybdopterin-synthase sulfur-carrier protein]-C-terminal-Gly-aminoethanethioate + cyclic pyranopterin phosphate + H2O = molybdopterin + 2 [molybdopterin-synthase sulfur-carrier protein]-C-terminal Gly-Gly + 2 H(+)
- MoaD, Molybdopterin synthase sulfur carrier subunit MoaD (COG1977; EC 2.8.1.12): AREALGSMS7_RS21170 (WP_093979951.1, 84 aa)
  2 [molybdopterin-synthase sulfur-carrier protein]-C-terminal-Gly-aminoethanethioate + cyclic pyranopterin phosphate + H2O = molybdopterin + 2 [molybdopterin-synthase sulfur-carrier protein]-C-terminal Gly-Gly + 2 H(+)
- MobA, Molybdopterin-guanine dinucleotide biosynthesis protein A (COG0746; EC 2.7.7.77): AREALGSMS7_RS21180 (WP_093979956.1, 198 aa)
  Mo-molybdopterin + GTP + H(+) = Mo-molybdopterin guanine dinucleotide + diphosphate
- ThiF, Molybdopterin biosynthesis adenylyltransferase (COG0476; EC 2.7.7.80): AREALGSMS7_RS21185 (WP_093979957.1, 358 aa)
  [molybdopterin-synthase sulfur-carrier protein]-C-terminal Gly-Gly + ATP + H(+) = [molybdopterin-synthase sulfur-carrier protein]-C-terminal Gly-Gly-AMP + diphosphate
- MoeA, Molybdopterin Mo-transferase (COG0303; EC 2.10.1.1): AREALGSMS7_RS21195 (WP_093979962.1, 399 aa)
  adenylyl-molybdopterin + molybdate = Mo-molybdopterin + AMP + H(+)
Not found in this genome: ModC (COG4148), MobB (COG1763), MoaB (COG0521)
